EMBL GEMs Salsuginibacillus kocurii DSM 18087: Xylan Metabolism
Organism: Salsuginibacillus kocurii DSM 18087
4 reactions and 2 genes.
The model file names no subsystems; reactions are grouped by the subsystem or pathway that their identifiers have in BiGG, VMH, KEGG or MetaCyc, so a group may be only a fragment of its pathway.

reaction | equation | compartment | EC | gene rule | PMID
Xylanase (endo-acting) (extracellular) | H2O + Xylan (12 backbone units, 3 glcur side chain) => Xylan (4 backbone units, 1 glcur side chain) + Xylan (8 backbone units, 2 glcur side chain) | extracellular space | - | WP_018924349.1 | -
Xylanase (endo-acting) (extracellular) | H2O + Xylan (8 backbone units, 2 glcur side chain) => 2 Xylan (4 backbone units, 1 glcur side chain) | extracellular space | - | WP_018924349.1 | -
Exo-xylosidase | 2 H2O + Xylotriose <=> 3 D-Xylose | cytosol | - | WP_018923965.1 | -
Exo-xylosidase | H2O + Xylobiose <=> 2 D-Xylose | cytosol | - | WP_018923965.1 | -